Membrane Lipid Metabolism in Vibrio panuliri CAIM 703
Subsystem of EMBL GEMs Vibrio panuliri CAIM 703, a genome-scale metabolic model of Vibrio panuliri CAIM 703. It holds 56 reactions and 27 genes.
The model file names no subsystems; reactions are grouped by the subsystem or pathway that their identifiers have in BiGG, VMH, KEGG or MetaCyc, so a group may be only a fragment of its pathway.

1. Acyl-CoA dehydrogenase (butanoyl-CoA), EC 1.3.99.3
   Butanoyl-CoA + FAD <=> Crotonoyl-CoA + FADH2  (cytosol)
   Genes: WP_075706930.1 or WP_075707295.1 or WP_075709238.1

2. 3-hydroxyacyl-CoA dehydratase (3-hydroxybutanoyl-CoA), EC 4.2.1.55
   (S)-3-Hydroxybutanoyl-CoA <=> Crotonoyl-CoA + H2O  (cytosol)
   Genes: WP_075707216.1 or WP_075708996.1

3. Acyl-CoA dehydrogenase (hexanoyl-CoA), EC 1.3.99.3
   FAD + Hexanoyl-CoA (n-C6:0CoA) <=> FADH2 + Trans-Hex-2-enoyl-CoA  (cytosol)
   Genes: WP_075706930.1 or WP_075707295.1 or WP_075709238.1

4. 3-hydroxyacyl-CoA dehydratase (3-hydroxyhexanoyl-CoA), EC 4.2.1.74
   (S)-3-Hydroxyhexanoyl-CoA <=> H2O + Trans-Hex-2-enoyl-CoA  (cytosol)
   Genes: WP_075707216.1 or WP_075707297.1 or WP_075708996.1

5. Acyl-CoA dehydrogenase (octanoyl-CoA), EC 1.3.99.3
   FAD + Octanoyl-CoA (n-C8:0CoA) <=> FADH2 + Trans-Oct-2-enoyl-CoA  (cytosol)
   Genes: WP_075706930.1 or WP_075707295.1 or WP_075709238.1

6. 3-hydroxyacyl-CoA dehydratase (3-hydroxyoctanoyl-CoA), EC 4.2.1.74
   (S)-3-Hydroxyoctanoyl-CoA <=> H2O + Trans-Oct-2-enoyl-CoA  (cytosol)
   Genes: WP_075707216.1 or WP_075707297.1 or WP_075708996.1

7. Acyl-CoA dehydrogenase (dodecanoyl-CoA), EC 1.3.99.3
   Dodecanoyl-CoA (n-C12:0CoA) + FAD => Trans-Dodec-2-enoyl-CoA + FADH2  (cytosol)
   Genes: WP_075706930.1 or WP_075707295.1 or WP_075709238.1

8. 3-hydroxyacyl-CoA dehydratase (3-hydroxydodecanoyl-CoA), EC 4.2.1.74
   (S)-3-Hydroxydodecanoyl-CoA <=> Trans-Dodec-2-enoyl-CoA + H2O  (cytosol)
   Genes: WP_075707216.1 or WP_075708996.1

9. Acyl-CoA dehydrogenase (tetradecanoyl-CoA), EC 1.3.99.3
   FAD + Tetradecanoyl-CoA (n-C14:0CoA) <=> FADH2 + Trans-Tetradec-2-enoyl-CoA  (cytosol)
   Genes: WP_075706930.1 or WP_075707295.1 or WP_075709238.1

10. 3-cis-2-trans-enoyl-CoA isomerase, EC 5.3.3.8
   Tetradecenoyl-CoA (n-C14:1CoA) <=> Trans-Tetradec-2-enoyl-CoA  (cytosol)
   Genes: WP_075705422.1 or WP_075707216.1

11. 3-hydroxyacyl-CoA dehydratase (3-hydroxytetradecanoyl-CoA), EC 4.2.1.74
   (S)-3-Hydroxytetradecanoyl-CoA <=> H2O + Trans-Tetradec-2-enoyl-CoA  (cytosol)
   Genes: WP_075707216.1 or WP_075707297.1 or WP_075708996.1

12. Acyl-CoA dehydrogenase (octadecanoyl-CoA)
   FAD + Stearoyl-CoA (n-C18:0CoA) <=> FADH2 + Trans-Octadec-2-enoyl-CoA  (cytosol)
   Genes: WP_075706930.1 or WP_075707295.1

13. 3-cis-2-trans-enoyl-CoA isomerase, EC 5.3.3.8
   Octadecenoyl-CoA (n-C18:1CoA) <=> Trans-Octadec-2-enoyl-CoA  (cytosol)
   Genes: WP_075705422.1 or WP_075707216.1

14. 3-hydroxyacyl-CoA dehydratase (3-hydroxyoctadecanoyl-CoA), EC 4.2.1.134
   (S)-3-Hydroxyoctadecanoyl-CoA <=> H2O + Trans-Octadec-2-enoyl-CoA  (cytosol)
   Genes: WP_075707216.1 or WP_075708996.1

15. 3-cis-2-trans-enoyl-CoA isomerase, EC 5.3.3.8
   Hexadecenoyl-CoA (n-C16:1CoA) <=> Trans-Hexadec-2-enoyl-CoA  (cytosol)
   Genes: WP_075705422.1 or WP_075707216.1

16. Acyl-CoA dehydrogenase (hexadecanoyl-CoA), EC 1.3.99.3
   FAD + Palmitoyl-CoA (n-C16:0CoA) <=> FADH2 + Trans-Hexadec-2-enoyl-CoA  (cytosol)
   Genes: WP_075706930.1 or WP_075707295.1 or WP_075709238.1

17. 3-hydroxyacyl-CoA dehydratase (3-hydroxyhexadecanoyl-CoA), EC 4.2.1.74
   (S)-3-Hydroxyhexadecanoyl-CoA <=> H2O + Trans-Hexadec-2-enoyl-CoA  (cytosol)
   Genes: WP_075707216.1 or WP_075707297.1 or WP_075708996.1

18. Acetyl-CoA C-acetyltransferase, EC 2.3.1.9
   2 Acetyl-CoA <=> Acetoacetyl-CoA + CoA  (cytosol)
   Genes: WP_075705754.1 or WP_075707214.1 or WP_075708997.1

19. 3-hydroxyacyl-CoA dehydrogenase (acetoacetyl-CoA), EC 1.1.1.35
   Acetoacetyl-CoA + H+ + NADH <=> (S)-3-Hydroxybutanoyl-CoA + NAD+  (cytosol)
   Genes: WP_075707216.1 or WP_075708996.1

20. 3-hydroxyacyl-CoA dehydrogenase (acetoacetyl-CoA), EC 1.1.1.35
   (S)-3-Hydroxybutanoyl-CoA + NAD+ => Acetoacetyl-CoA + H+ + NADH  (cytosol)
   Genes: WP_075705422.1 or WP_075707216.1 or WP_075708996.1

21. 3-ketoacyl-CoA thiolase, EC 2.3.1.9
   Acetoacetyl-CoA + CoA => 2 Acetyl-CoA  (cytosol)
   Genes: WP_075707214.1 or WP_075707291.1 or WP_075708997.1

22. Acetyl-CoA C-acyltransferase (butanoyl-CoA) (r), EC 2.3.1.9
   Acetyl-CoA + Butanoyl-CoA <=> 3-Oxohexanoyl-CoA + CoA  (cytosol)
   Genes: WP_075705754.1 or WP_075707214.1 or WP_075708997.1

23. 3-hydroxyacyl-CoA dehydrogenase (3-oxohexanoyl-CoA), EC 1.1.1.35
   3-Oxohexanoyl-CoA + H+ + NADH <=> (S)-3-Hydroxyhexanoyl-CoA + NAD+  (cytosol)
   Genes: WP_075707216.1 or WP_075708996.1

24. 3-hydroxyacyl-CoA dehydrogenase (3-oxohexanoyl-CoA), EC 1.1.1.35
   (S)-3-Hydroxyhexanoyl-CoA + NAD+ => 3-Oxohexanoyl-CoA + H+ + NADH  (cytosol)
   Genes: WP_075705422.1 or WP_075707216.1 or WP_075708996.1

25. Acetyl-CoA C-acyltransferase (hexanoyl-CoA) (r), EC 2.3.1.9
   Acetyl-CoA + Hexanoyl-CoA (n-C6:0CoA) <=> 3-Oxooctanoyl-CoA + CoA  (cytosol)
   Genes: WP_075707214.1 or WP_075708997.1

26. 3-hydroxyacyl-CoA dehydrogenase (3-oxooctanoyl-CoA), EC 1.1.1.35
   3-Oxooctanoyl-CoA + H+ + NADH <=> (S)-3-Hydroxyoctanoyl-CoA + NAD+  (cytosol)
   Genes: WP_075707216.1 or WP_075708996.1

27. 3-hydroxyacyl-CoA dehydrogenase (3-oxooctanoyl-CoA), EC 1.1.1.35
   (S)-3-Hydroxyoctanoyl-CoA + NAD+ => 3-Oxooctanoyl-CoA + H+ + NADH  (cytosol)
   Genes: WP_075705422.1 or WP_075707216.1 or WP_075708996.1

28. Acetyl-CoA C-acyltransferase (octanoyl-CoA) (r), EC 2.3.1.9
   Acetyl-CoA + Octanoyl-CoA (n-C8:0CoA) <=> 3-Oxodecanoyl-CoA + CoA  (cytosol)
   Genes: WP_075707214.1 or WP_075708997.1

29. 3-hydroxyacyl-CoA dehydrogenase (3-oxodecanoyl-CoA), EC 1.1.1.35
   3-Oxodecanoyl-CoA + H+ + NADH <=> (S)-3-Hydroxydecanoyl-CoA + NAD+  (cytosol)
   Genes: WP_075707216.1 or WP_075708996.1

30. 3-hydroxyacyl-CoA dehydratase (3-hydroxydecanoyl-CoA), EC 4.2.1.74
   (S)-3-Hydroxydecanoyl-CoA <=> Trans-Dec-2-enoyl-CoA + H2O  (cytosol)
   Genes: WP_075707216.1 or WP_075707297.1 or WP_075708996.1

31. Acyl-CoA dehydrogenase (decanoyl-CoA), EC 1.3.99.3
   Decanoyl-CoA (n-C10:0CoA) + FAD <=> Trans-Dec-2-enoyl-CoA + FADH2  (cytosol)
   Genes: WP_075706930.1 or WP_075707295.1 or WP_075709238.1

32. 3-hydroxyacyl-CoA dehydrogenase (3-oxodecanoyl-CoA), EC 1.1.1.35
   (S)-3-Hydroxydecanoyl-CoA + NAD+ => 3-Oxodecanoyl-CoA + H+ + NADH  (cytosol)
   Genes: WP_075705422.1 or WP_075707216.1 or WP_075708996.1

33. Acetyl-CoA C-acyltransferase (dodecanoyl-CoA) (r), EC 2.3.1.9
   Acetyl-CoA + Dodecanoyl-CoA (n-C12:0CoA) <=> 3-Oxotetradecanoyl-CoA + CoA  (cytosol)
   Genes: WP_075707214.1 or WP_075708997.1

34. 3-hydroxyacyl-CoA dehydrogenase (3-oxotetradecanoyl-CoA), EC 1.1.1.35
   3-Oxotetradecanoyl-CoA + H+ + NADH <=> (S)-3-Hydroxytetradecanoyl-CoA + NAD+  (cytosol)
   Genes: WP_075707216.1 or WP_075708996.1

35. 3-hydroxyacyl-CoA dehydrogenase (3-oxotetradecanoyl-CoA), EC 1.1.1.35
   (S)-3-Hydroxytetradecanoyl-CoA + NAD+ => 3-Oxotetradecanoyl-CoA + H+ + NADH  (cytosol)
   Genes: WP_075705422.1 or WP_075707216.1 or WP_075708996.1

36. Acetyl-CoA C-acyltransferase (tetradecanoyl-CoA) (r), EC 2.3.1.9
   Acetyl-CoA + Tetradecanoyl-CoA (n-C14:0CoA) <=> 3-Oxohexadecanoyl-CoA + CoA  (cytosol)
   Genes: WP_075707214.1 or WP_075708997.1

37. 3-hydroxyacyl-CoA dehydrogenase (3-oxohexadecanoyl-CoA), EC 1.1.1.35
   3-Oxohexadecanoyl-CoA + H+ + NADH <=> (S)-3-Hydroxyhexadecanoyl-CoA + NAD+  (cytosol)
   Genes: WP_075707216.1 or WP_075708996.1

38. 3-hydroxyacyl-CoA dehydrogenase (3-oxohexadecanoyl-CoA), EC 1.1.1.35
   (S)-3-Hydroxyhexadecanoyl-CoA + NAD+ => 3-Oxohexadecanoyl-CoA + H+ + NADH  (cytosol)
   Genes: WP_075705422.1 or WP_075707216.1 or WP_075708996.1

39. Acetyl-CoA acyltransferase (hexadecanoyl-CoA), (r)
   3-Oxooctadecanoyl-CoA + CoA <=> Acetyl-CoA + Palmitoyl-CoA (n-C16:0CoA)  (cytosol)
   Genes: WP_075707214.1 or WP_075708997.1

40. Acetyl-CoA carboxylase, EC 6.4.1.2
   Acetyl-CoA + ATP + Bicarbonate => ADP + H+ + Malonyl-CoA + Phosphate  (cytosol)
   Genes: WP_075706906.1 and WP_075708786.1 and WP_075708787.1 and WP_075708985.1

41. Malonyl-CoA-ACP transacylase, EC 2.3.1.86
   Acyl carrier protein + Malonyl-CoA <=> CoA + Malonyl-[acyl-carrier protein]  (cytosol)
   Genes: WP_075708170.1 or (WP_004406112.1 and WP_075708170.1)

42. Fatty acid biosynthesis (n-C14:0)
   Acetoacetyl-ACP + 17 H+ + 5 Malonyl-[acyl-carrier protein] + 12 NADPH => 5 Acyl carrier protein + 5 CO2 + 6 H2O + Myristoyl-ACP (n-C14:0ACP) + 12 NADP+  (cytosol)

43. Acetyl-CoA ACP transacylase, EC 2.3.1.86
   Acyl carrier protein + Acetyl-CoA <=> Acetyl-ACP + CoA  (cytosol)
   Genes: WP_075706788.1 or WP_075708172.1 or WP_075709064.1 or (WP_004406112.1 and WP_075708172.1)

44. Beta-ketoacyl-ACP synthase, EC 2.3.1.86
   Acetyl-ACP + H+ + Malonyl-[acyl-carrier protein] => Acyl carrier protein + Acetoacetyl-ACP + CO2  (cytosol)
   Genes: WP_075706788.1 or WP_075708168.1 or WP_075709064.1

45. Phosphatidic acid synthase (Ecoli)
   Glycerol 3-phosphate + 0.14 Cis-hexadec-9-enoyl-[acyl-carrier protein] (n-C16:1) + 0.04 Myristoyl-ACP (n-C14:0ACP) + Cis-octadec-11-enoyl-[acyl-carrier protein] (n-C18:1) + 0.72 Palmitoyl-ACP (n-C16:0ACP) + 0.1 Cis-tetradec-7-enoyl-[acyl-carrier protein] (n-C14:1) => 2 Acyl carrier protein + 0.02 Phosphatidate (E.coli)  (cytosol)
   Genes: WP_075708865.1 and WP_075709746.1

46. CDP-Diacylglycerol synthetase (Ecoli)
   CTP + H+ + 0.02 Phosphatidate (E.coli) <=> Diphosphate + 0.02 CDPdiacylglycerol (E coli)  (cytosol)
   Genes: WP_075706886.1

47. Phosphatidylserine syntase (Ecoli)
   L-Serine + 0.02 CDPdiacylglycerol (E coli) <=> CMP + H+ + 0.02 Phosphatidylserine (Ecoli)  (cytosol)
   Genes: WP_075710703.1

48. Phosphatidylserine decarboxylase (Ecoli), EC 4.1.1.65
   H+ + 0.02 Phosphatidylserine (Ecoli) => CO2 + 0.02 Phosphatidylethanolamine (ecoli)  (cytosol)
   Genes: WP_075709018.1

49. Beta-ketoacyl-ACP synthase (2), EC 2.3.1.180
   Acetyl-CoA + H+ + Malonyl-[acyl-carrier protein] => Acetoacetyl-ACP + CO2 + CoA  (cytosol)
   Genes: WP_075708172.1 or WP_075709064.1

50. 3-hydroxy-myristoyl-ACP synthesis
   Dodecanoyl-ACP (n-C12:0ACP) + 2 H+ + Malonyl-[acyl-carrier protein] + NADPH => (R)-3-Hydroxytetradecanoyl-[acyl-carrier protein] + Acyl carrier protein + CO2 + NADP+  (cytosol)
   Genes: (WP_075706788.1 and WP_075708651.1) or (WP_075708168.1 and WP_075708651.1)

51. Malonyl-ACP decarboxylase, EC 4.1.1.87
   H+ + Malonyl-[acyl-carrier protein] => Acetyl-ACP + CO2  (cytosol)
   Genes: WP_075706788.1 or WP_075709064.1

52. Acetyl-CoA C-acyltransferase (decanoyl-CoA) (r), EC 2.3.1.9
   3-Oxododecanoyl-CoA + CoA => Acetyl-CoA + Decanoyl-CoA (n-C10:0CoA)  (cytosol)
   Genes: WP_075707214.1 or WP_075708997.1

53. 3-hydroxyacyl-CoA dehydrogenase (3-oxododecanoyl-CoA), EC 1.1.1.35
   3-Oxododecanoyl-CoA + H+ + NADH <=> (S)-3-Hydroxydodecanoyl-CoA + NAD+  (cytosol)
   Genes: WP_075707216.1 or WP_075708996.1

54. 3-hydroxyacyl-CoA dehydrogenase (3-oxododecanoyl-CoA), EC 1.1.1.35
   (S)-3-Hydroxydodecanoyl-CoA + NAD+ => 3-Oxododecanoyl-CoA + H+ + NADH  (cytosol)
   Genes: WP_075705422.1 or WP_075707216.1 or WP_075708996.1

55. 3-hydroxyacyl-CoA dehydrogenase (3-oxooctadecanoyl-CoA), peroxisomal, EC 1.1.1.35
   3-Oxooctadecanoyl-CoA + H+ + NADH <=> (S)-3-Hydroxyoctadecanoyl-CoA + NAD+  (cytosol)
   Genes: WP_075707216.1 or WP_075708996.1

56. 3-hydroxyacyl-CoA dehydrogenase (3-oxooctadecanoyl-CoA), EC 1.1.1.35
   (S)-3-Hydroxyoctadecanoyl-CoA + NAD+ => 3-Oxooctadecanoyl-CoA + H+ + NADH  (cytosol)
   Genes: WP_075705422.1 or WP_075707216.1 or WP_075708996.1

Genes: WP_075705754.1, WP_075707214.1, WP_075708997.1, WP_075706906.1, WP_075708786.1, WP_075708787.1, WP_075708985.1, WP_075706930.1, WP_075707295.1, WP_075709238.1, WP_075706788.1, WP_075708172.1, WP_075709064.1, WP_004406112.1, WP_075705422.1, WP_075707216.1, WP_075706886.1, WP_075708996.1, WP_075707297.1, WP_075708168.1, WP_075708651.1, WP_075707291.1, WP_075708170.1, WP_075708865.1, WP_075709746.1, WP_075709018.1, WP_075710703.1